One subsystem of AGORA2 Actinomyces cardiffensis F0333, a genome-scale metabolic model of Actinomyces cardiffensis F0333, version 2.01: 7 reactions and 6 genes.

1. N-acetylglutamate synthase, EC 2.3.1.1
   Acetyl-CoA + L-glutamate -> N-acetyl-L-glutamate(2-) + CoA + H+  (cytosol)
   Genes: 888050.3.7_19_1.peg or 888050.3.7_19_1.peg

2. Acetylornithine deacetylase, reversible, EC 3.5.1.14, 3.5.1.16
   N(2)-acetyl-L-ornithine + H2O <-> Acetate + Ornithine  (cytosol)
   Genes: 888050.3.6_8.peg

3. ornithine carbamoyltransferase, EC 2.1.3.3
   Carbamoyl phosphate + Ornithine <-> L-citrulline + H+ + phosphate  (cytosol)
   Genes: 888050.3.381_21.peg

4. Ornithine Decarboxylase, EC 4.1.1.17
   H+ + Ornithine -> CO2 + Putrescine  (cytosol)
   Genes: g.32379.CDS.735

5. Spermidine Synthase, EC 2.5.1.16
   S-Adenosylmethioninamine + Putrescine -> 5-Methylthioadenosine + H+ + Spermidine  (cytosol)
   Genes: g.32379.CDS.391

6. N-acetyl-g-glutamyl-phosphate reductase, EC 1.2.1.38
   2-acetamido-5-oxopentanoate + NADP+ + phosphate <-> N-acetyl-L-gamma-glutamyl phosphate(3-) + H+ + NADPH  (cytosol)
   Genes: 888050.3.380_5.peg

7. L-Glutamate 5-Semialdehyde Dehydratase (Spontaneous)
   L-Glutamate 5-semialdehyde -> 1-Pyrroline-5-carboxylate + H2O + H+  (cytosol)

Subsystem: Urea cycle